# Fructose and mannose metabolism - Aeromicrobium sp. A1-2
KEGG pathway aeb00051
Organism: Aeromicrobium sp. A1-2 (Prokaryotes > Bacteria > Actinomycetota > Aeromicrobium)
The steps and any description are KEGG's general ones. This genome's genes are matched to them by orthology.
Class: Metabolism > Carbohydrate metabolism

GDP-Man biosynthesis, Fru-6P => GDP-Man (module M01000, complete in this genome)
Step 1: D-Fructose 6-phosphate <=> D-Mannose 6-phosphate. D-Mannose 6-phosphate <=> D-Fructose 6-phosphate (R00772, EC 5.3.1.8). Catalysed by mannose-6-phosphate isomerase: manA (C6I20_13270).
Step 2: D-Mannose 6-phosphate <=> D-Mannose 1-phosphate (R01818, EC 5.4.2.8). Catalysed by phosphomannomutase: C6I20_02230, C6I20_11345.
Step 3: D-Mannose 1-phosphate => GDP-mannose. GTP + D-Mannose 1-phosphate <=> Diphosphate + GDP-mannose (R00885, EC 2.7.7.13). Catalysed by mannose-1-phosphate guanylyltransferase: C6I20_13265.

Further reactions
GDP-mannose => GDP-4-dehydro-6-deoxy-D-mannose. GDP-mannose <=> GDP-4-dehydro-6-deoxy-D-mannose + H2O (R00888, EC 4.2.1.47). Catalysed by GDPmannose 4,6-dehydratase: C6I20_14190.
D-Fructose => D-Fructose 6-phosphate. ATP + D-Fructose <=> ADP + D-Fructose 6-phosphate (R00760, EC 2.7.1.4). Catalysed by fructokinase: C6I20_16590.
D-Fructose 6-phosphate => D-Fructose 1,6-bisphosphate. ATP + D-Fructose 6-phosphate <=> ADP + D-Fructose 1,6-bisphosphate (R00756, EC 2.7.1.11). Catalysed by 6-phosphofructokinase 1: C6I20_16160; ATP-dependent phosphofructokinase / diphosphate-dependent phosphofructokinase: C6I20_05575.
D-Fructose 1,6-bisphosphate => D-Fructose 6-phosphate. D-Fructose 1,6-bisphosphate + H2O <=> D-Fructose 6-phosphate + Orthophosphate (R00762, EC 3.1.3.11). Catalysed by fructose-1,6-bisphosphatase II: glpX (C6I20_11655).
D-Fructose 6-phosphate <=> D-Fructose 1,6-bisphosphate. Diphosphate + D-Fructose 6-phosphate <=> Orthophosphate + D-Fructose 1,6-bisphosphate (R00764, EC 2.7.1.90). Catalysed by ATP-dependent phosphofructokinase / diphosphate-dependent phosphofructokinase: C6I20_05575.
D-Fructose 1,6-bisphosphate <=> D-Glyceraldehyde 3-phosphate. D-Fructose 1,6-bisphosphate <=> Glycerone phosphate + D-Glyceraldehyde 3-phosphate (R01068, EC 4.1.2.13). Catalysed by fructose-bisphosphate aldolase, class II: C6I20_13945.
D-Glyceraldehyde 3-phosphate <=> Glycerone phosphate (R01015, EC 5.3.1.1). Catalysed by triosephosphate isomerase (TIM): C6I20_06390.
D-Fructose 1-phosphate <=> Glycerone phosphate + D-Glyceraldehyde (R02568, EC 4.1.2.13). Catalysed by fructose-bisphosphate aldolase, class II: C6I20_13945.
D-Fructose 1-phosphate => D-Fructose 1,6-bisphosphate. ATP + D-Fructose 1-phosphate <=> ADP + D-Fructose 1,6-bisphosphate (R13203, EC 2.7.1.56). Catalysed by 1-phosphofructokinase: C6I20_04200.
D-Sorbitol <=> D-Fructose. D-Sorbitol + NAD+ <=> D-Fructose + NADH + H+ (R00875, EC 1.1.1.14). Catalysed by L-iditol 2-dehydrogenase: C6I20_04215.
alpha-D-Glucose <=> D-Fructose (R00878, EC 5.3.1.5). Catalysed by xylose isomerase: C6I20_06255.
D-Sorbitol => alpha-D-Glucose. D-Sorbitol + Oxygen <=> alpha-D-Glucose + Hydrogen peroxide (R11620, EC 1.1.3.41). Catalysed by alditol oxidase: C6I20_11465.
D-Allose 6-phosphate <=> D-Allulose 6-phosphate (R09030, EC 5.3.1.6). Catalysed by ribose 5-phosphate isomerase B: C6I20_03985.
Mannitol => D-Mannitol 1-phosphate. Protein N(pi)-phospho-L-histidine + Mannitol <=> Protein histidine + D-Mannitol 1-phosphate (R02704, EC 2.7.1.197). Catalysed by mannitol PTS system EIIA component: C6I20_04220; mannitol PTS system EIICBA or EIICB component: C6I20_04230.

Modules complete in this genome
GDP-Man biosynthesis, Fru-6P => GDP-Man (M01000)
